UMP biosynthesis via de novo pathway in Paraburkholderia megapolitana

Class: Pyrimidine metabolism. Proteins placed by automatic annotation (unreviewed entries).

Sub-pathway: (S)-dihydroorotate from bicarbonate
Step 1 of 3: carbamoyl-phosphate synthase (glutamine-hydrolyzing) (EC 6.3.5.5); glutaminase (EC 3.5.1.2). Genes: carA (SAMN05192543_11446, A0A1I3VQ32)
  hydrogencarbonate + L-glutamine + 2 ATP + H2O = carbamoyl phosphate + L-glutamate + 2 ADP + phosphate + 2 H(+) [RHEA:18633]
  L-glutamine + H2O = L-glutamate + NH4(+) [RHEA:15889]
Step 1 of 3: carbamoyl-phosphate synthase (glutamine-hydrolyzing) (EC 6.3.5.5); carbamoyl-phosphate synthase (ammonia) (EC 6.3.4.16). Genes: carB (SAMN05192543_11447, A0A1I3VM04)
  hydrogencarbonate + L-glutamine + 2 ATP + H2O = carbamoyl phosphate + L-glutamate + 2 ADP + phosphate + 2 H(+) [RHEA:18633]
  hydrogencarbonate + NH4(+) + 2 ATP = carbamoyl phosphate + 2 ADP + phosphate + 2 H(+) [RHEA:18029]
Step 2 of 3: aspartate carbamoyltransferase (EC 2.1.3.2). Genes: pyrB (SAMN05192543_102770, A0A1I3GZM2), SAMN05192543_106339 (A0A1I3QFP7)
  carbamoyl phosphate + L-aspartate = N-carbamoyl-L-aspartate + phosphate + H(+) [RHEA:20013]
Step 3 of 3: dihydroorotase (EC 3.5.2.3). Genes: pyrC (SAMN05192543_102353, A0A1I3G7U8)
  (S)-dihydroorotate + H2O = N-carbamoyl-L-aspartate + H(+) [RHEA:24296]

Sub-pathway: orotate from (S)-dihydroorotate (quinone route)
Step 1 of 1: dihydroorotate dehydrogenase (quinone) (EC 1.3.5.2). Genes: pyrD (SAMN05192543_107155, A0A1I3RDS6)
  (S)-dihydroorotate + a quinone = orotate + a quinol [RHEA:30187]

Sub-pathway: UMP from orotate
Step 1 of 2: orotate phosphoribosyltransferase (EC 2.4.2.10). Genes: pyrE (SAMN05192543_108288, A0A1I3SM52)
  orotidine 5'-phosphate + diphosphate = orotate + 5-phospho-alpha-D-ribose 1-diphosphate [RHEA:10380]
Step 2 of 2: orotidine-5'-phosphate decarboxylase (EC 4.1.1.23). Genes: pyrF (SAMN05192543_102317, A0A1I3G5D1)
  orotidine 5'-phosphate + H(+) = UMP + CO2 [RHEA:11596]
